Fatty acid beta-oxidation in Rhodococcus (subgen. Prescottella) agglutinans

Class: Lipid metabolism. Proteins placed by automatic annotation (unreviewed entries).

Member: enoyl-CoA hydratase (EC 4.2.1.17). Genes: EGT67_18360 (A0A3S3AT97)
  a (3S)-3-hydroxyacyl-CoA = a (2E)-enoyl-CoA + H2O [RHEA:16105]
  a 4-saturated-(3S)-3-hydroxyacyl-CoA = a (3E)-enoyl-CoA + H2O [RHEA:20724]
Member: 3-hydroxyacyl-CoA dehydrogenase (EC 1.1.1.35). Genes: EGT67_16315 (A0A3S3AHR3), EGT67_09135 (A0A3S3ZW38)
  a (3S)-3-hydroxyacyl-CoA + NAD(+) = a 3-oxoacyl-CoA + NADH + H(+) [RHEA:22432]
